Polypeptide chain elongation in Mesorhizobium delmotii

Class: Protein biosynthesis. Proteins placed by automatic annotation (unreviewed entries).

Other members. Genes: efp (BQ8482_160090, A0A2P9AHL7), efp (BQ8482_350007, A0A2P9AQB8)
